Organism: Avicennia marina
Source: MapMan bin assignment (PLAZA 5.0)

Subcluster B (5):
MSTRG.7456, MSTRG.14757, MSTRG.510, MSTRG.8001, MSTRG.16202

Subcluster D (1):
MSTRG.13238

Subcluster E (2):
MSTRG.27334, MSTRG.204

Subcluster G (2):
MSTRG.15789, MSTRG.6991

Subcluster H/CPL1-2 (4):
MSTRG.14683, MSTRG.19018, MSTRG.7306, MSTRG.5584

Subcluster H/CPL3-4 (3):
MSTRG.26284, MSTRG.3375, MSTRG.13303

Subcluster I (4):
MSTRG.23878, MSTRG.4486, MSTRG.15444, MSTRG.2992

Subcluster J (1):
MSTRG.16505

MapMan bin: Protein modification > phosphorylation > protein aspartate phosphatase superfamily > FCP phosphatase families
Identifier: 18.4.26.1
Parent bin: Protein modification > phosphorylation > protein aspartate phosphatase superfamily
Child terms with annotated genes: Protein modification > phosphorylation > protein aspartate phosphatase superfamily > FCP phosphatase families > subcluster B phosphatase (5); Protein modification > phosphorylation > protein aspartate phosphatase superfamily > FCP phosphatase families > subcluster D phosphatase (1); Protein modification > phosphorylation > protein aspartate phosphatase superfamily > FCP phosphatase families > subcluster E phosphatase (2); Protein modification > phosphorylation > protein aspartate phosphatase superfamily > FCP phosphatase families > subcluster G phosphatase (2); Protein modification > phosphorylation > protein aspartate phosphatase superfamily > FCP phosphatase families > subcluster H/CPL1-2 phosphatase (4); Protein modification > phosphorylation > protein aspartate phosphatase superfamily > FCP phosphatase families > subcluster H/CPL3-4 phosphatase (3); Protein modification > phosphorylation > protein aspartate phosphatase superfamily > FCP phosphatase families > subcluster I phosphatase (4); Protein modification > phosphorylation > protein aspartate phosphatase superfamily > FCP phosphatase families > subcluster J phosphatase (1)
